Organism: Rattus norvegicus (translated from human by orthology)

Regulation collected from pathway and interaction resources:
- Signalling regulators without a cited paper, each acts on [this gene product]: Bckdk [PhosphoPoint]
- Signalling regulators without a cited paper, each inhibits [this gene product]: Etv4 [Wang]
- A0A0G2JSI8 regulates transcription of [this gene product] [HTRIdb; PMID 20610535]
- Foxp3 regulates transcription of [this gene product] [HTRIdb; PMID 20554955]
- Binding partners, no direction known: Bckdha [DIP, HINT, HPRD, IntAct, Lit-BM-17, SPIKE; PMID 10745006, 12902323, 15166214, 15576032, 16472748, 17329260, 33961781, 17145710]

Target: Bckdhb
Identifier: P35738
Protein name: 2-oxoisovalerate dehydrogenase subunit beta, mitochondrial